Arginine and proline metabolism - Sulfurisphaera tokodaii
KEGG pathway sto00330
Organism: Sulfurisphaera tokodaii (Prokaryotes > Archaea > Thermoproteota > Sulfurisphaera)
Projected from a reference pathway through KEGG orthologs, so not all of it need apply to this organism.
Class: Metabolism > Amino acid metabolism

[Polyamine biosynthesis, arginine => agmatine => putrescine => spermidine (module M00133, partly present)]
1) L-Arginine => Agmatine. Reaction R00566. No gene is listed for this step.
2) Agmatine => Putrescine. Agmatine + H2O <=> Putrescine + Urea (R01157, EC 3.5.3.11). Catalysed by agmatinase: speB (STK_03520).
3) New starting compound: S-Adenosyl-L-methionine => S-Adenosylmethioninamine. S-Adenosyl-L-methionine + H+ <=> S-Adenosylmethioninamine + CO2 (R00178, EC 4.1.1.50). Catalysed by S-adenosylmethionine decarboxylase: STK_13480, speH (STK_14520).
4) S-Adenosylmethioninamine + Putrescine => Spermidine. S-Adenosylmethioninamine + Putrescine <=> 5'-Methylthioadenosine + Spermidine (R01920, EC 2.5.1.16). Catalysed by spermidine synthase: speE (STK_03460).

[Further reactions]
- (S)-1-Pyrroline-5-carboxylate <=> L-Proline. L-Proline + NADP+ <=> (S)-1-Pyrroline-5-carboxylate + NADPH + H+ (R01251, EC 1.5.1.2). Catalysed by pyrroline-5-carboxylate reductase: proC (STK_06460).
- (S)-1-Pyrroline-5-carboxylate <=> L-Proline. L-Proline + NAD+ <=> (S)-1-Pyrroline-5-carboxylate + NADH + H+ (R01248, EC 1.5.1.2). Catalysed by pyrroline-5-carboxylate reductase: proC.
- Creatinine <=> Creatine. Creatinine + H2O <=> Creatine (R01884, EC 3.5.2.10). Catalysed by creatinine amidohydrolase: STK_25070.
- Creatinine => N-Methylhydantoin. Creatinine + H2O <=> N-Methylhydantoin + Ammonia (R02922, EC 3.5.4.21). Catalysed by cytosine/creatinine deaminase: STK_10140, codA (STK_24030).
- N-Methylhydantoin <=> N-Carbamoylsarcosine. ATP + N-Methylhydantoin + 2 H2O <=> ADP + Orthophosphate + N-Carbamoylsarcosine (R03187, EC 3.5.2.14). Catalysed by N-methylhydantoinase A: hyuA (STK_16860); N-methylhydantoinase B: hyuB (STK_16850).
- L-1-Pyrroline-3-hydroxy-5-carboxylate => Hydroxyproline. Hydroxyproline + NAD+ <=> L-1-Pyrroline-3-hydroxy-5-carboxylate + NADH + H+ (R03291, EC 1.5.1.2). Catalysed by pyrroline-5-carboxylate reductase: proC.
- L-1-Pyrroline-3-hydroxy-5-carboxylate => Hydroxyproline. Hydroxyproline + NADP+ <=> L-1-Pyrroline-3-hydroxy-5-carboxylate + NADPH + H+ (R03293, EC 1.5.1.2). Catalysed by pyrroline-5-carboxylate reductase: proC.
- L-erythro-4-Hydroxyglutamate => (4R)-4-Hydroxy-2-oxoglutarate. L-erythro-4-Hydroxyglutamate + 2-Oxoglutarate <=> (4R)-4-Hydroxy-2-oxoglutarate + L-Glutamate (R05052, EC 2.6.1.1). Catalysed by aspartate aminotransferase: aspC (STK_12250).
